Malonyl-CoA biosynthesis in Mycobacterium stomatepiae

Class: Lipid metabolism. Proteins placed by automatic annotation (unreviewed entries).

Sub-pathway: malonyl-CoA from acetyl-CoA
Step 1 of 1: biotin carboxylase (EC 6.3.4.14). Genes: MSTO_16370 (A0A7I7Q5W2)
  N(6)-biotinyl-L-lysyl-[protein] + hydrogencarbonate + ATP = N(6)-carboxybiotinyl-L-lysyl-[protein] + ADP + phosphate + H(+) [RHEA:13501]
